Hydrolases: acting on acid anhydrides (EC 3.6) in the metabolic network rhea_GEOMG of Geobacter metallireducens (strain ATCC 53774 / DSM 7210 / GS-15)

- phosphoribosyl-ATP diphosphatase: diphosphate + H(+) + 1-(5-phospho-beta-D-ribosyl)-5'-AMP <=> 1-(5-phospho-beta-D-ribosyl)-ATP + H2O [generic compartment 1]. Genes: Gmet_0390. EC 3.6.1.31
- ADP + H(+) + phosphate <=> ATP + H2O [generic compartment 1]. Genes: Gmet_0746. EC 3.6.4.13, 5.6.2.4, 3.6.4.12, 5.6.2.3
- acylphosphatase: an acyl phosphate + H2O <=> a carboxylate + phosphate [generic compartment 1]. Genes: Gmet_2729. EC 3.6.1.7
- elongation factor 4: GDP + H(+) + phosphate <=> GTP + H2O [generic compartment 1]. Genes: Gmet_1766. EC 3.6.5.n1
- nucleotide diphosphatase: UTP + H2O <=> diphosphate + UMP + H(+) [generic compartment 1]. Genes: Gmet_0895. EC 3.6.1.9
- undecaprenyl-diphosphate phosphatase: di-trans,octa-cis-undecaprenyl diphosphate + H2O <=> di-trans,octa-cis-undecaprenyl phosphate + H(+) + phosphate [generic compartment 1]. Genes: Gmet_3133. EC 3.6.1.27
- nucleotide diphosphatase: diphosphate + H(+) + dTMP <=> dTTP + H2O [generic compartment 1]. Genes: Gmet_0895. EC 3.6.1.9
- dUTP diphosphatase: diphosphate + H(+) + dUMP <=> dUTP + H2O [generic compartment 1]. Genes: Gmet_1593. EC 3.6.1.23
